Organism: Populus trichocarpa
Source: MapMan bin assignment (PLAZA 5.0)

Genes assigned to this bin (2):
- LOC7466730 (general transcription and DNA repair factor IIH subunit TFB1-1)
- Potri.005G061432

MapMan bin: RNA biosynthesis > RNA polymerase II-dependent transcription > transcription initiation > TFIIh basal transcription factor complex > core module > component TFB1
Identifier: 15.3.3.5.1.4
Parent bin: RNA biosynthesis > RNA polymerase II-dependent transcription > transcription initiation > TFIIh basal transcription factor complex > core module
